Organism: Marchantia polymorpha
Source: MapMan bin assignment (MapMan store resource 538)

Transducer (1):
mapoly0113s0006

Modulator (1):
mapoly0006s0101

Transducer (1):
mapoly0152s0026

MapMan bin: Phytohormone action > strigolactone > perception and signal transduction
Identifier: 11.9.2
Parent bin: Phytohormone action > strigolactone
Child terms with annotated genes: Phytohormone action > strigolactone > perception and signal transduction > signal transducer (MAX2) (1); Phytohormone action > strigolactone > perception and signal transduction > signal modulator (SMXL) (1); Phytohormone action > strigolactone > perception and signal transduction > signal transducer (KUF1) (1)
